Glycerophospholipid metabolism in Rhodosalinus sediminis

Class: Membrane lipid metabolism. Proteins placed by automatic annotation (unreviewed entries).

Member: glycerol-3-phosphate dehydrogenase [NAD(P)(+)] (EC 1.1.1.94); glycerol-3-phosphate dehydrogenase (NAD(+)) (EC 1.1.1.8). Genes: gpsA (DRV84_06390, A0A3D9BWM1)
  sn-glycerol 3-phosphate + NAD(+) = dihydroxyacetone phosphate + NADH + H(+) [RHEA:11092]
  sn-glycerol 3-phosphate + NADP(+) = dihydroxyacetone phosphate + NADPH + H(+) [RHEA:11096]
